Glyoxylate and dicarboxylate metabolism in Mobiluncus mulieris ATCC 35239
Subsystem of AGORA2 Mobiluncus mulieris ATCC 35239, a genome-scale metabolic model of Mobiluncus mulieris ATCC 35239, version 2.01. It holds 3 reactions and 4 genes.
Reactions are grouped by the subsystem they have in other AGORA2 strains.

- glyoxylate + Water + Nicotinamide adenine dinucleotide -> 2 proton + Nicotinamide adenine dinucleotide - reduced + oxalate(2-) in the cytoplasm. Glyoxylate Oxidase, encoded by HMPREF0580_RS10415 or HMPREF0580_RS08250.
- proton + (S)-lactaldehyde + Nicotinamide adenine dinucleotide - reduced <-> (S)-propane-1,2-diol + Nicotinamide adenine dinucleotide in the cytoplasm. lacaldehyde reductase (S-propane-1,2-diol forming) (EC 1.1.1.77), encoded by HMPREF0580_RS05250.
- 2-phosphonatoglycolate(3-) + Water -> glycolate + hydrogenphosphate in the cytoplasm. Phosphoglycolate Phosphatase (EC 3.1.3.18), encoded by HMPREF0580_RS05110.

Genes: HMPREF0580_RS10415, HMPREF0580_RS08250, HMPREF0580_RS05250, HMPREF0580_RS05110